L-isoleucine biosynthesis in Gloeophyllum trabeum ATCC 11539

Class: Amino-acid biosynthesis. Proteins placed by automatic annotation (unreviewed entries).

Sub-pathway: 2-oxobutanoate from L-threonine
Step 1 of 1: threonine ammonia-lyase (EC 4.3.1.19). Genes: GLOTRDRAFT_115245 (S7QCX9)
  L-threonine = 2-oxobutanoate + NH4(+) [RHEA:22108]

Sub-pathway: L-isoleucine from 2-oxobutanoate
Step 1 of 4: acetolactate synthase (EC 2.2.1.6). Genes: GLOTRDRAFT_98657 (S7QER1)
  2 pyruvate + H(+) = (2S)-2-acetolactate + CO2 [RHEA:25249]
Step 2 of 4: ketol-acid reductoisomerase (NADP(+)) (EC 1.1.1.86); ketol-acid reductoisomerase [NAD(P)(+)] (EC 1.1.1.383). Genes: GLOTRDRAFT_101056 (S7REP0)
  (2R)-2,3-dihydroxy-3-methylbutanoate + NADP(+) = (2S)-2-acetolactate + NADPH + H(+) [RHEA:22068]
  (2R,3R)-2,3-dihydroxy-3-methylpentanoate + NADP(+) = (S)-2-ethyl-2-hydroxy-3-oxobutanoate + NADPH + H(+) [RHEA:13493]
Step 3 of 4: dihydroxy-acid dehydratase (EC 4.2.1.9). Genes: GLOTRDRAFT_106262 (S7RKN5)
  (2R)-2,3-dihydroxy-3-methylbutanoate = 3-methyl-2-oxobutanoate + H2O [RHEA:24809]
  (2R,3R)-2,3-dihydroxy-3-methylpentanoate = (S)-3-methyl-2-oxopentanoate + H2O [RHEA:27694]
Step 3 of 4: dihydroxy-acid dehydratase (EC 4.2.1.9). Genes: GLOTRDRAFT_110464 (S7RRD1)
  (2R,3R)-2,3-dihydroxy-3-methylpentanoate = (S)-3-methyl-2-oxopentanoate + H2O [RHEA:27694]
  (2R)-2,3-dihydroxy-3-methylbutanoate = 3-methyl-2-oxobutanoate + H2O [RHEA:24809]

Not placed at a step:
Other members. Genes: GLOTRDRAFT_135315 (S7QMQ4), GLOTRDRAFT_58508 (S7RVI6)
